Glycine biosynthesis in Flagellimonas aquimarina

Class: Amino-acid biosynthesis. Proteins placed by automatic annotation (unreviewed entries).

Sub-pathway: glycine from L-serine
Step 1 of 1: glycine hydroxymethyltransferase (EC 2.1.2.1). Genes: glyA (DKG77_10425, A0A316LEZ4)
  (6R)-5,10-methylene-5,6,7,8-tetrahydrofolate + glycine + H2O = (6S)-5,6,7,8-tetrahydrofolate + L-serine [RHEA:15481]
